Pathway: Glycosaminoglycan biosynthesis - chondroitin sulfate / dermatan sulfate - Halichoeres trimaculatus (threespot wrasse)
KEGG pathway htc00532
Organism: Halichoeres trimaculatus (threespot wrasse) (Eukaryotes > Animals > Fishes > other Teleostei)
Projected from a reference pathway through KEGG orthologs, so not all of it need apply to this organism.
Only part of this genome's gene assignments is listed here.
Class: Metabolism > Glycan biosynthesis and metabolism

Glycosaminoglycan biosynthesis, linkage tetrasaccharide (module M00057, complete in this genome)
Step 1: [Protein]-L-serine => (Xyl)1 (Ser)1. UDP-D-xylose + [Protein]-L-serine <=> UDP + G00154 (R05925, EC 2.4.2.26). Catalysed by protein xylosyltransferase: xylt1 (141799791), 141809175, xylt2 (141809928).
Step 2: (Xyl)1 (Ser)1 => (Gal)1 (Xyl)1 (Ser)1. UDP-D-galactose + G00154 <=> UDP + G00155 (R05926, EC 2.4.1.133). Catalysed by xylosylprotein 4-beta-galactosyltransferase: b4galt7 (141793878).
Step 3: (Gal)1 (Xyl)1 (Ser)1 => (Gal)2 (Xyl)1 (Ser)1. UDP-D-galactose + G00155 <=> UDP + G00156 (R05927, EC 2.4.1.134). Catalysed by galactosylxylosylprotein 3-beta-galactosyltransferase: b3galt6 (141794705).
Step 4: (Gal)2 (Xyl)1 (Ser)1 => (Gal)2 (GlcA)1 (Xyl)1 (Ser)1. UDP-D-glucuronate + G00156 <=> UDP + G00157 (R05928, EC 2.4.1.135). Catalysed by galactosylgalactosylxylosylprotein 3-beta-glucuronosyltransferase 3: b3gat3 (141784424).

Glycosaminoglycan biosynthesis, chondroitin sulfate backbone (module M00058, complete in this genome)
Step 1: (Gal)2 (GlcA)1 (Xyl)1 (Ser)1 => (Gal)2 (GalNAc)1 (GlcA)1 (Xyl)1 (Ser)1. UDP-N-acetyl-D-galactosamine + G00157 <=> UDP + G00158 (R05929, EC 2.4.1.174). Catalysed by chondroitin sulfate N-acetylgalactosaminyltransferase 1/2: 141789817, csgalnact2 (141794817), 141805439, 141805738.
Step 2: (Gal)2 (GalNAc)1 (GlcA)1 (Xyl)1 (Ser)1 => (Gal)2 (GalNAc)1 (GlcA)2 (Xyl)1 (Ser)1. UDP-D-glucuronate + G00158 <=> UDP + G00159 (R05931, EC 2.4.1.226). Catalysed by chondroitin polymerizing factor: 141808896; chondroitin polymerizing factor 2: chpf2 (141807748); chondroitin sulfate synthase: chsy1 (141788290), chsy3 (141805827).
Step 3: (Gal)2 (GalNAc)1 (GlcA)2 (Xyl)1 (Ser)1 => (Gal)2 (GalNAc)2 (GlcA)2 (Xyl)1 (Ser)1. UDP-N-acetyl-D-galactosamine + G00159 <=> UDP + G00160 (R05932, EC 2.4.1.175). Catalysed by chondroitin polymerizing factor: 141808896; chondroitin sulfate synthase: chsy1, chsy3.

Further reactions
- Chondroitin <=> Dermatan (R04104, EC 5.1.3.19). Catalysed by chondroitin-glucuronate 5-epimerase: dse (141801514), dselb (141807684).

Other genes on the map
- 141788697: carbohydrate sulfotransferase 11-like [K01017; EC 2.8.2.5]
- 141798828: carbohydrate sulfotransferase 11-like isoform X1 [K01017; EC 2.8.2.5]
- chst11 (141810892): (RefSeq) carbohydrate sulfotransferase 11 isoform X1 [K01017; EC 2.8.2.5]
- 141785352: carbohydrate sulfotransferase 3-like [K01020; EC 2.8.2.17]
- chst3a (141795466): (RefSeq) carbohydrate sulfotransferase 3a [K01020; EC 2.8.2.17]
- usta (141801546): (RefSeq) uronyl 2-sulfotransferase a [K03193; EC 2.8.2.-]
- 141784346: carbohydrate sulfotransferase 12-like [K04742; EC 2.8.2.5]
- 141784536: carbohydrate sulfotransferase 12-like [K04742; EC 2.8.2.5]
- 141801295: carbohydrate sulfotransferase 12-like [K04742; EC 2.8.2.5]
- 141809249: carbohydrate sulfotransferase 12-like [K04742; EC 2.8.2.5]
- chst7 (141789509): (RefSeq) carbohydrate sulfotransferase 7 [K04743; EC 2.8.2.17]
- chst14 (141788851): (RefSeq) carbohydrate sulfotransferase 14 [K08105; EC 2.8.2.35]
- chst15b (141785147): (RefSeq) carbohydrate sulfotransferase 15 [K08106; EC 2.8.2.33]
- 141794649: carbohydrate sulfotransferase 15-like [K08106; EC 2.8.2.33]

Modules complete in this genome
- Glycosaminoglycan biosynthesis, linkage tetrasaccharide (M00057)
- Glycosaminoglycan biosynthesis, chondroitin sulfate backbone (M00058)
